L-proline biosynthesis in Polaribacter gangjinensis

Class: Amino-acid biosynthesis. Proteins placed by automatic annotation (unreviewed entries).

Sub-pathway: L-glutamate 5-semialdehyde from L-glutamate
Step 1 of 2: glutamate 5-kinase (EC 2.7.2.11). Genes: proB (BTO13_08015, A0A2S7WC58)
  L-glutamate + ATP = L-glutamyl 5-phosphate + ADP [RHEA:14877]
Step 2 of 2: glutamate-5-semialdehyde dehydrogenase (EC 1.2.1.41). Genes: proA (BTO13_08020, A0A2S7WC35)
  L-glutamate 5-semialdehyde + phosphate + NADP(+) = L-glutamyl 5-phosphate + NADPH + H(+) [RHEA:19541]

Sub-pathway: L-proline from L-glutamate 5-semialdehyde
Step 1 of 1: pyrroline-5-carboxylate reductase (EC 1.5.1.2). Genes: proC (BTO13_03085, A0A2S7W9N4), proC (BTO13_08010, A0A2S7WF04)
  L-proline + NADP(+) = (S)-1-pyrroline-5-carboxylate + NADPH + 2 H(+) [RHEA:14109]
  L-proline + NAD(+) = (S)-1-pyrroline-5-carboxylate + NADH + 2 H(+) [RHEA:14105]

Not placed at a step:
Other members. Genes: BTO13_03795 (A0A2S7W9Y4)
